Glyoxylate and dicarboxylate metabolism in Hyperthermus butylicus DSM 5456
Subsystem of KBase model GCF_000015145.1, a genome-scale metabolic model of Hyperthermus butylicus DSM 5456. It holds 9 reactions and 9 genes.
The model file names no subsystems; reactions are grouped by the subsystem or pathway that their identifiers have in BiGG, VMH, KEGG or MetaCyc, so a group may be only a fragment of its pathway.

reaction | equation | compartment | EC | gene rule | PMID
rxn01280_c0: (R)-Glycerate:NAD+ oxidoreductase | NAD + Glycerate <=> NADH + H+ + Tartronate semialdehyde | cytosol | 1.1.1.60 | HBUT_RS00990 | -
rxn01281_c0: (R)-Glycerate:NADP+ oxidoreductase | NADP + Glycerate <=> NADPH + H+ + Tartronate semialdehyde | cytosol | 1.1.1.60 | HBUT_RS00990 | -
rxn00010_c0: glyoxylate carboxy-lyase (dimerizing; tartronate-semialdehyde-forming) | CO2 + Tartronate semialdehyde => 2 Glyoxalate + H+ | cytosol | 4.1.1.47 | - | -
rxn00245_c0: (R,R)-tartrate hydro-lyase (oxaloacetate-forming) | Tartrate => H2O + Oxaloacetate | cytosol | 4.2.1.32 | HBUT_RS00815 or HBUT_RS00820 | -
rxn00371_c0: Formate:NAD+ oxidoreductase | NAD + Formate => NADH + CO2 | cytosol | 1.17.1.9, 1.2.1.2 | HBUT_RS05490 or HBUT_RS08970 or HBUT_RS05495 or HBUT_RS08975 | -
rxn00980_c0: 2-Phosphoglycolate phosphohydrolase | H2O + 2-Phosphoglycolate => Phosphate + Glycolate | cytosol | 3.1.3.18 | HBUT_RS02630 | -
rxn00333_c0: Glycolate:oxygen 2-oxidoreductase | O2 + Glycolate => H2O2 + Glyoxalate | cytosol | 1.1.3.15 | HBUT_RS07635 | -
rxn00908_c0: glycine synthase | NADH + CO2 + NH3 + 5-10-Methylenetetrahydrofolate => NAD + Glycine + Tetrahydrofolate | cytosol | 1.4.4.2, 1.8.1.4, 2.1.2.10 | - | -
rxn00979_c0: glycolaldehyde:NAD+ oxidoreductase | H2O + NAD + Glycolaldehyde => NADH + 2 H+ + Glycolate | cytosol | 1.2.1.21 | - | -